NAD biosynthesis in Jeotgalicoccus saudimassiliensis 13MG44

Genome GCF_000756715.1 (Bacilli); 5 of 9 orthologous groups present.

- PncB, Nicotinate phosphoribosyltransferase (COG1488; EC 6.3.4.21): RZ44_RS10585 (WP_035811236.1, 483 aa)
  5-phospho-alpha-D-ribose 1-diphosphate + nicotinate + ATP + H2O = nicotinate beta-D-ribonucleotide + ADP + phosphate + diphosphate
- NadD, Nicotinate mononucleotide adenylyltransferase (COG1057; EC 2.7.7.18): RZ44_RS03510 (WP_035808548.1, 187 aa)
  nicotinate beta-D-ribonucleotide + ATP + H(+) = deamido-NAD(+) + diphosphate
- NadE, NAD+ synthase (COG0171; EC 6.3.1.5): RZ44_RS10590 (WP_035811237.1, 272 aa)
  deamido-NAD(+) + NH4(+) + ATP = AMP + diphosphate + NAD(+) + H(+)
- NadR, Nicotinamide mononucleotide adenylyltransferase (COG1056; EC 2.7.7.1): RZ44_RS06605 (WP_035809743.1, 350 aa)
  beta-nicotinamide D-ribonucleotide + ATP + H(+) = diphosphate + NAD(+)
- NadR3, Ribosylnicotinamide kinase (COG3172; EC 2.7.1.22): RZ44_RS06605 (WP_035809743.1, 350 aa)
  beta-nicotinamide D-riboside + ATP = beta-nicotinamide D-ribonucleotide + ADP + H(+)
Not found in this genome: NadB (COG0029), NadA (COG0379), NadC (COG0157), PncC (COG1546)
